Organism: Paenibacillus pectinilyticus. Proteins placed by automatic annotation (unreviewed entries).

Sub-pathway: (R)-pantoate from 3-methyl-2-oxobutanoate
Step 1 of 2: 3-methyl-2-oxobutanoate hydroxymethyltransferase (EC 2.1.2.11). Genes: panB (A8709_33360, A0A1C0ZX53)
  (6R)-5,10-methylene-5,6,7,8-tetrahydrofolate + 3-methyl-2-oxobutanoate + H2O = 2-dehydropantoate + (6S)-5,6,7,8-tetrahydrofolate [RHEA:11824]
Step 2 of 2: 2-dehydropantoate 2-reductase (EC 1.1.1.169). Genes: A8709_24330 (A0A1C1A928)
  (R)-pantoate + NADP(+) = 2-dehydropantoate + NADPH + H(+) [RHEA:16233]

Sub-pathway: beta-alanine from L-aspartate
Step 1 of 1: aspartate 1-decarboxylase (EC 4.1.1.11). Genes: panD (A8709_31515, A0A1C0ZWE4), panD (A8709_33370, A0A1C0ZX69)
  L-aspartate + H(+) = beta-alanine + CO2 [RHEA:19497]

Sub-pathway: (R)-pantothenate from (R)-pantoate and beta-alanine
Step 1 of 1: pantoate--beta-alanine ligase (AMP-forming) (EC 6.3.2.1). Genes: panC (A8709_33365, A0A1C0ZXG7)
  (R)-pantoate + beta-alanine + ATP = (R)-pantothenate + AMP + diphosphate + H(+) [RHEA:10912]

Pathway: (R)-pantothenate biosynthesis (cofactor biosynthesis) in Paenibacillus pectinilyticus.
